Pathway: Glioma - Dipodomys merriami (Merriam's kangaroo rat)
KEGG pathway dmer05214
Organism: Dipodomys merriami (Merriam's kangaroo rat) (Eukaryotes > Animals > Mammals > Rodents)
Projected from a reference pathway through KEGG orthologs, so not all of it need apply to this organism.
Only part of this genome's gene assignments is listed here.
Class: Human Diseases > Cancer: specific types

Interactions and regulation (reference wiring, genes placed by orthology):
* Key: -> activation, -| inhibition, => induced expression, =| repressed expression, --- binding, -+- dissociation, ..> indirect effect, -/- lost interaction, ... state change.
* Egf -> Egfr
* Egfr -> Plcg1; Shc2/Shc3 (phosphorylation)
* Egfr -> Pik3ca group (Pik3ca, Pik3cb, Pik3cd, Pik3r3, Pik3r2, Pik3r1, 138827160 [PIK3CA_B_D])
* Plcg1 -> D-myo-Inositol 1,4,5-trisphosphate; Diacylglycerol
* Diacylglycerol -> Prkca/Prkcb/Prkcg
* Prkca/Prkcb/Prkcg -> Hras group (Hras, Kras, Nras, 138818570 [HRAS]) (indirect effect)
* Hras group -> Braf/Araf/138824822 [RAF1]; Pik3ca group
* Pik3ca group -> Phosphatidylinositol-3,4,5-trisphosphate
* Phosphatidylinositol-3,4,5-trisphosphate -> Akt3/138811222 [AKT]
* Akt3/138811222 [AKT] -> Mtor (phosphorylation)
* Braf/Araf/138824822 [RAF1] -> Map2k1 (phosphorylation)
* Map2k1 -> Mapk1/138841723 [ERK] (phosphorylation)
* Shc2/Shc3 -> Grb2
* Grb2 -> Sos1/Sos2
* Sos1/Sos2 -> Hras group
* Tgfa -> Egfr
* Pdgfa/Pdgfb -> Pdgfra/Pdgfrb
* Pdgfra/Pdgfrb -> Plcg1; Shc2/Shc3 (phosphorylation)
* Pdgfra/Pdgfrb -> Pik3ca group
* Igf1 -> Igf1r
* Igf1r -> Plcg1; Shc2/Shc3 (phosphorylation)
* Igf1r -> Pik3ca group
* Calcium cation -> Calml5 group (Calml5, Calm2, Calm1, 138812888 [CALM]); Prkca/Prkcb/Prkcg
* Calml5 group -> Camk1d group (Camk1d, Camk1g, Camk2b, Camk2g, Camk2d, Camk2a, Camk4, 138822680 [CAMK1], 138824786 [CAMK1])
* Camk1d group -> Hras group (indirect effect)
* 138817585 [CDKN2A] -/- Mdm2
* Mdm2 -| Tp53
* Tp53 => Cdkn1a
* Cdkn1a -| the complex of Ccnd1 + Cdk4/Cdk6
* the complex of Ccnd1 + Cdk4/Cdk6 phosphorylates Rb1
* Rb1 -+- E2f1/E2f2/E2f3
* Pten -/- Phosphatidylinositol-3,4,5-trisphosphate
* D-myo-Inositol 1,4,5-trisphosphate -> Plcg1
* 138817585 [CDKN2A] -/- the complex of Ccnd1 + Cdk4/Cdk6
* Tp53 -/- Cdkn1a; Gadd45a group (Gadd45a, Gadd45g, 138807585 [GADD45], 138813927 [GADD45]); Bax; Bak1; Ddb2; 138833017 [POLK]/138834385 [POLK]
* the complex of Ccnd1 + Cdk4/Cdk6 phosphorylates Rb1

Genes:
* Pik3ca (138806468): phosphatidylinositol-4,5-bisphosphate 3-kinase catalytic subunit alpha/beta/delta [K00922; EC 2.7.1.153]
* Pik3cb (138816015): phosphatidylinositol-4,5-bisphosphate 3-kinase catalytic subunit alpha/beta/delta [K00922; EC 2.7.1.153]
* 138827160: phosphatidylinositol-4,5-bisphosphate 3-kinase catalytic subunit alpha/beta/delta [K00922; EC 2.7.1.153]
* Pik3cd (138838149): phosphatidylinositol-4,5-bisphosphate 3-kinase catalytic subunit alpha/beta/delta [K00922; EC 2.7.1.153]
* Pten (138825871): phosphatidylinositol-3,4,5-trisphosphate 3-phosphatase and dual-specificity protein phosphatase PTEN [K01110; EC 3.1.3.16, 3.1.3.48, 3.1.3.67]
* Plcg1 (138805170): phosphatidylinositol phospholipase C, gamma-1 [K01116; EC 3.1.4.11]
* Cdk4 (138803510): cyclin-dependent kinase 4 [K02089; EC 2.7.11.22]
* Cdk6 (138809680): cyclin-dependent kinase 6 [K02091; EC 2.7.11.22]
* Bax (138812814): (RefSeq) apoptosis regulator BAX [K02159]
* Calml5 (138806203): calmodulin-like protein 5 [K02183]
* 138812888: calmodulin-1 [K02183]
* Calm2 (138829260): calmodulin-2 isoform X1 [K02183]
* Calm1 (138831492): calmodulin-1 [K02183]
* Pik3r3 (138803392): phosphoinositide-3-kinase regulatory subunit alpha/beta/delta [K02649]
* Pik3r2 (138817677): phosphoinositide-3-kinase regulatory subunit alpha/beta/delta [K02649]
* Pik3r1 (138832963): phosphoinositide-3-kinase regulatory subunit alpha/beta/delta [K02649]
* Prkca (138807392): classical protein kinase C alpha type [K02677; EC 2.7.11.13]
* Hras (138813003): GTPase HRas [K02833]
* 138818570: GTPase HRas [K02833]
* Sos1 (138829216): son of sevenless [K03099]
* Sos2 (138830886): son of sevenless [K03099]
* 138833017: DNA polymerase kappa-like isoform X1 [K03511; EC 2.7.7.7]
* 138834385: DNA polymerase kappa-like isoform X1 [K03511; EC 2.7.7.7]
* Egf (138826992): (RefSeq) pro-epidermal growth factor [K04357]
* Pdgfa (138834722): (RefSeq) platelet-derived growth factor subunit A isoform X1 [K04359]
* Egfr (138809444): epidermal growth factor receptor [K04361; EC 2.7.10.1]
* Pdgfra (138820902): platelet-derived growth factor receptor alpha [K04363; EC 2.7.10.1]
* Grb2 (138807343): growth factor receptor-bound protein 2 [K04364]
* Braf (138809860): B-Raf proto-oncogene serine/threonine-protein kinase [K04365; EC 2.7.11.1]
* 138824822: RAF proto-oncogene serine/threonine-protein kinase isoform X1 [K04366; EC 2.7.11.1]
* Map2k1 (138808865): mitogen-activated protein kinase kinase 1 [K04368; EC 2.7.12.2]
* Mapk1 (138808266): mitogen-activated protein kinase 1 [K04371; EC 2.7.11.24]
* 138841723: mitogen-activated protein kinase 3 [K04371; EC 2.7.11.24]
* 138807585: growth arrest and DNA-damage-inducible protein [K04402]
* 138813927: growth arrest and DNA-damage-inducible protein [K04402]
* Gadd45a (138829456): growth arrest and DNA-damage-inducible protein [K04402]
* Gadd45g (138834585): growth arrest and DNA-damage-inducible protein [K04402]
* Tp53 (138813222): (RefSeq) cellular tumor antigen p53 [K04451]
* 138811222: RAC-beta serine/threonine-protein kinase [K04456; EC 2.7.11.1]
* Akt3 (138841229): RAC-gamma serine/threonine-protein kinase isoform X1 [K04456; EC 2.7.11.1]
* Ccnd1 (138818680): G1/S-specific cyclin-D1 [K04503]
* Camk2b (138822037): calcium/calmodulin-dependent protein kinase (CaM kinase) II [K04515; EC 2.7.11.17]
* Camk2g (138825913): calcium/calmodulin-dependent protein kinase (CaM kinase) II [K04515; EC 2.7.11.17]
* Camk2d (138827004): calcium/calmodulin-dependent protein kinase (CaM kinase) II [K04515; EC 2.7.11.17]
* Camk2a (138837500): calcium/calmodulin-dependent protein kinase (CaM kinase) II [K04515; EC 2.7.11.17]
* Igf1r (138842038): insulin-like growth factor 1 receptor [K05087; EC 2.7.10.1]
* Pdgfrb (138837498): platelet-derived growth factor receptor beta [K05089; EC 2.7.10.1]
* Igf1 (138806022): (RefSeq) insulin-like growth factor I isoform X1 [K05459]
* Camk4 (138837350): calcium/calmodulin-dependent protein kinase IV [K05869; EC 2.7.11.17]
* Rb1 (138814204): retinoblastoma-associated protein [K06618]
* E2f3 (138828406): transcription factor E2F3 [K06620]
* 138817585: cyclin-dependent kinase inhibitor 2A [K06621]
* Cdkn1a (138828122): cyclin-dependent kinase inhibitor 1A [K06625]
* Mdm2 (138804123): E3 ubiquitin-protein ligase Mdm2 [K06643; EC 2.3.2.27]
* Mtor (138838169): serine/threonine-protein kinase mTOR [K07203; EC 2.7.11.1]
* Kras (138820008): GTPase KRas [K07827]
* Nras (138816569): GTPase NRas [K07828]
* Tgfa (138804594): (RefSeq) protransforming growth factor alpha [K08774]
* Camk1d (138805575): calcium/calmodulin-dependent protein kinase I [K08794; EC 2.7.11.17]
* 138822680: calcium/calmodulin-dependent protein kinase I [K08794; EC 2.7.11.17]
* 138824786: calcium/calmodulin-dependent protein kinase I [K08794; EC 2.7.11.17]
* Camk1g (138841009): calcium/calmodulin-dependent protein kinase I [K08794; EC 2.7.11.17]
* Araf (138840378): A-Raf proto-oncogene serine/threonine-protein kinase [K08845; EC 2.7.11.1]
* E2f2 (138838313): transcription factor E2F2 [K09389]
* Ddb2 (138833922): (RefSeq) DNA damage-binding protein 2 isoform X1 [K10140]
* Bak1 (138828159): (RefSeq) bcl-2 homologous antagonist/killer [K14021]
* Pdgfb (138811756): (RefSeq) platelet-derived growth factor subunit B [K17386]
* Shc2 (138817867): SHC-transforming protein 2 [K17447]
* Shc3 (138834710): SHC-transforming protein 3 [K17448]
* E2f1 (138817322): transcription factor E2F1 [K17454]
* Prkcb (138815053): classical protein kinase C beta type [K19662; EC 2.7.11.13]
* Prkcg (138812658): classical protein kinase C gamma type [K19663; EC 2.7.11.13]
